Organism: Sisymbrium irio
Source: PlantRegMap
Method: promoter scan with the factor's binding motif, no further support

Genes with the motif in their promoter (373):
676696340, 676696836, 676697052, 676697078, 676697088, 676697534, 676697606, 676698152, 676698674, 676698940, 676699042, 676699272, 676699344, 676699542, 676699628, 676700090, 676700854, 676700948, 676700992, 676701234, 676701364, 676702076, 676702282, 676702364, 676702504,
676702540, 676703028, 676703760, 676703840, 676704112, 676704116, 676704310, 676704586, 676704856, 676704858, 676704880, 676704926, 676705104, 676705704, 676706048, 676706066, 676706156, 676706446, 676706452, 676706592, 676706604, 676707158, 676707162, 676707284, 676707286,
676707498, 676707924, 676708564, 676709246, 676709452, 676709750, 676711234, 676711424, 676711954, 676711998, 676712210, 676712454, 676712518, 676712858, 676713232, 676713390, 676713556, 676714000, 676714722, 676714738, 676715028, 676715314, 676715570, 676715648, 676715652,
676716224, 676716332, 676716370, 676716626, 676716818, 676717038, 676717182, 676717518, 676717912, 676717994, 676718280, 676718394, 676718440, 676718654, 676719368, 676719414, 676719706, 676719718, 676720456, 676720702, 676720784, 676720826, 676721594, 676721722, 676721828,
676721858, 676722426, 676723604, 676723628, 676723650, 676723726, 676724550, 676724610, 676724620, 676725066, 676725322, 676725744, 676726392, 676727190, 676727192, 676727198, 676727310, 676727432, 676727476, 676727668, 676727712, 676727806, 676728514, 676728620, 676728854,
676728894, 676729074, 676729364, 676729800, 676730524, 676730786, 676730802, 676731028, 676731044, 676731070, 676731556, 676731588, 676731852, 676731854, 676731862, 676731912, 676731920, 676731986, 676732140, 676732450, 676732862, 676732896, 676732930, 676733424, 676733468,
676733598, 676733680, 676733740, 676734470, 676734496, 676734570, 676735232, 676736004, 676736042, 676736202, 676736296, 676736340, 676736680, 676736978, 676737158, 676737208, 676737288, 676737602, 676737824, 676737836, 676737914, 676737946, 676737950, 676738114, 676738134,
676738650, 676738706, 676738972, 676739400, 676739656, 676740280, 676741084, 676741290, 676741358, 676741502, 676741512, 676741608, 676741730, 676742170, 676742194, 676742464, 676742824, 676742998, 676744174, 676744984, 676745490, 676745546, 676745774, 676745888, 676746204,
676746334, 676746336, 676746518, 676746796, 676746886, 676747524, 676747698, 676747740, 676748522, 676748526, 676749096, 676749318, 676749408, 676749450, 676749574, 676749796, 676749970, 676749978, 676750254, 676750410, 676750430, 676750558, 676750732, 676751188, 676751708,
676751866, 676751874, 676751886, 676751888, 676752012, 676752506, 676752508, 676753890, 676754074, 676754286, 676754650, 676755396, 676755416, 676755418, 676756998, 676757192, 676757682, 676758040, 676758370, 676758844, 676759014, 676759174, 676759202, 676759578, 676759630,
676760418, 676761328, 676761350, 676761760, 676762184, 676762238, 676763574, 676764042, 676764054, 676764090, 676764152, 676764440, 676764748, 676765002, 676765140, 676765460, 676765608, 676765686, 676766462, 676767016, 676767766, 676767792, 676767834, 676768092, 676768128,
676768434, 676768470, 676768630, 676768738, 676768808, 676768982, 676769156, 676770582, 676770820, 676770892, 676770970, 676771114, 676771674, 676771684, 676771702, 676772006, 676772008, 676772938, 676772968, 676773482, 676774442, 676774626, 676774742, 676774758, 676774806,
676774910, 676774942, 676775058, 676775196, 676775548, 676775844, 676776342, 676776948, 676777158, 676777278, 676777298, 676777528, 676777550, 676777586, 676777652, 676777678, 676778268, 676778284, 676778384, 676778668, 676778778, 676779524, 676779648, 676779772, 676780312,
676780518, 676780522, 676781158, 676781470, 676782950, 676783132, 676783328, 676783342, 676783368, 676783490, 676783676, 676783712, 676783894, 676784326, 676785314, 676785474, 676785578, 676785776, 676786860, 676787126, 676787572, 676787604, 676787672, 676787764, 676787820,
676787898, 676788398, 676789504, 676789706, 676790084, 676790230, 676790788, 676791298, 676791390, 676791422, 676791892, 676792216, 676792300, 676792382, 676792786, 676793092, 676793396, 676793400, 676793528, 676794078, 676794332, 676794666, 676794754

Regulon: 676780860 targets
